L-valine degradation in Vibrio nereis

Class: Amino-acid degradation. Proteins placed by automatic annotation (unreviewed entries).

Member: 3-hydroxyisobutyrate dehydrogenase (EC 1.1.1.31). Genes: AKJ17_04660 (A0A0M0HPY8), AKJ17_04310 (A0A0M0HQ40)
  3-hydroxy-2-methylpropanoate + NAD(+) = 2-methyl-3-oxopropanoate + NADH + H(+) [RHEA:17681]
